Organism: Peteryoungia ipomoeae. Proteins placed by automatic annotation (unreviewed entries).

Sub-pathway: heme O from protoheme
Step 1 of 1: heme o synthase (EC 2.5.1.141). Genes: ctaB (FAA97_11020, A0A4S8NZE6)
  heme b + (2E,6E)-farnesyl diphosphate + H2O = Fe(II)-heme o + diphosphate [RHEA:28070]

Pathway: heme O biosynthesis (porphyrin-containing compound metabolism) in Peteryoungia ipomoeae.
